MapMan bin: RNA processing > organelle machinery > RNA modification > C-to-U RNA editing > PPR-type RNA editing factor activities > RNA editing factor (OTP87)
Species: Triticum aestivum
Database: MapMan bin assignment (PLAZA 5.0)
Identifier: 16.11.3.3.4.28
Parent bin: RNA processing > organelle machinery > RNA modification > C-to-U RNA editing > PPR-type RNA editing factor activities

Genes assigned to this bin (3):
- LOC123103896 (pentatricopeptide repeat-containing protein At1g74600, chloroplastic)
- LOC123112127 (pentatricopeptide repeat-containing protein At1g74600, chloroplastic)
- LOC123121690 (pentatricopeptide repeat-containing protein At1g74600, chloroplastic)
